Organism: Novosphingobium resinovorum. Proteins placed by automatic annotation (unreviewed entries).

Sub-pathway: IMP from 5-formamido-1-(5-phospho-D-ribosyl)imidazole-4-carboxamide
Step 1 of 1: IMP cyclohydrolase (EC 3.5.4.10); phosphoribosylaminoimidazolecarboxamide formyltransferase (EC 2.1.2.3). Genes: purH (BES08_12685, A0A1D8A5W9)
  IMP + H2O = 5-formamido-1-(5-phospho-D-ribosyl)imidazole-4-carboxamide [RHEA:18445]
  (6R)-10-formyltetrahydrofolate + 5-amino-1-(5-phospho-beta-D-ribosyl)imidazole-4-carboxamide = 5-formamido-1-(5-phospho-D-ribosyl)imidazole-4-carboxamide + (6S)-5,6,7,8-tetrahydrofolate [RHEA:22192]

Sub-pathway: N(1)-(5-phospho-D-ribosyl)glycinamide from 5-phospho-alpha-D-ribose 1-diphosphate
Step 1 of 2: amidophosphoribosyltransferase (EC 2.4.2.14). Genes: purF (BES08_07760, A0A031K3T0)
  5-phospho-beta-D-ribosylamine + L-glutamate + diphosphate = 5-phospho-alpha-D-ribose 1-diphosphate + L-glutamine + H2O [RHEA:14905]
Step 2 of 2: phosphoribosylamine--glycine ligase (EC 6.3.4.13). Genes: purD (BES08_13955, A0A1D8A6J6)
  5-phospho-beta-D-ribosylamine + glycine + ATP = N(1)-(5-phospho-beta-D-ribosyl)glycinamide + ADP + phosphate + H(+) [RHEA:17453]

Sub-pathway: N(2)-formyl-N(1)-(5-phospho-D-ribosyl)glycinamide from N(1)-(5-phospho-D-ribosyl)glycinamide (10-formyl THF route)
Step 1 of 1: phosphoribosylglycinamide formyltransferase 1 (EC 2.1.2.2). Genes: BES08_05510 (A0A1D8A8U3)
  N(1)-(5-phospho-beta-D-ribosyl)glycinamide + (6R)-10-formyltetrahydrofolate = N(2)-formyl-N(1)-(5-phospho-beta-D-ribosyl)glycinamide + (6S)-5,6,7,8-tetrahydrofolate + H(+) [RHEA:15053]

Sub-pathway: 5-amino-1-(5-phospho-D-ribosyl)imidazole from N(2)-formyl-N(1)-(5-phospho-D-ribosyl)glycinamide
Step 1 of 2: phosphoribosylformylglycinamidine synthase (EC 6.3.5.3). Genes: purS (BES08_05470, A0A031K2H0), purL (BES08_03390, A0A031K7D7)
  N(2)-formyl-N(1)-(5-phospho-beta-D-ribosyl)glycinamide + L-glutamine + ATP + H2O = 2-formamido-N(1)-(5-O-phospho-beta-D-ribosyl)acetamidine + L-glutamate + ADP + phosphate + H(+) [RHEA:17129]
Step 1 of 2: phosphoribosylformylglycinamidine synthase (EC 6.3.5.3); glutaminase (EC 3.5.1.2). Genes: purQ (BES08_05465, A0A031K1Z5)
  N(2)-formyl-N(1)-(5-phospho-beta-D-ribosyl)glycinamide + L-glutamine + ATP + H2O = 2-formamido-N(1)-(5-O-phospho-beta-D-ribosyl)acetamidine + L-glutamate + ADP + phosphate + H(+) [RHEA:17129]
  L-glutamine + H2O = L-glutamate + NH4(+) [RHEA:15889]
Step 2 of 2: phosphoribosylformylglycinamidine cyclo-ligase (EC 6.3.3.1). Genes: purM (BES08_05505, A0A031JZP8)
  2-formamido-N(1)-(5-O-phospho-beta-D-ribosyl)acetamidine + ATP = 5-amino-1-(5-phospho-beta-D-ribosyl)imidazole + ADP + phosphate + H(+) [RHEA:23032]

Sub-pathway: 5-amino-1-(5-phospho-D-ribosyl)imidazole-4-carboxylate from 5-amino-1-(5-phospho-D-ribosyl)imidazole (N5-CAIR route)
Step 1 of 2: 5-(carboxyamino)imidazole ribonucleotide synthase (EC 6.3.4.18). Genes: purK (BES08_13445, A0A1D8A6B0)
  5-amino-1-(5-phospho-beta-D-ribosyl)imidazole + hydrogencarbonate + ATP = 5-carboxyamino-1-(5-phospho-D-ribosyl)imidazole + ADP + phosphate + 2 H(+) [RHEA:19317]
Step 2 of 2: 5-(carboxyamino)imidazole ribonucleotide mutase (EC 5.4.99.18). Genes: purE (BES08_13450, A0A1D8A6B4)
  5-carboxyamino-1-(5-phospho-D-ribosyl)imidazole + H(+) = 5-amino-1-(5-phospho-D-ribosyl)imidazole-4-carboxylate [RHEA:13193]

Sub-pathway: 5-amino-1-(5-phospho-D-ribosyl)imidazole-4-carboxamide from 5-amino-1-(5-phospho-D-ribosyl)imidazole-4-carboxylate
Step 1 of 2: phosphoribosylaminoimidazolesuccinocarboxamide synthase (EC 6.3.2.6). Genes: purC (BES08_02805, A0A031K864)
  5-amino-1-(5-phospho-D-ribosyl)imidazole-4-carboxylate + L-aspartate + ATP = (2S)-2-[5-amino-1-(5-phospho-beta-D-ribosyl)imidazole-4-carboxamido]succinate + ADP + phosphate + 2 H(+) [RHEA:22628]
Step 2 of 2: adenylosuccinate lyase (EC 4.3.2.2). Genes: BES08_07525 (A0A1D8A3C2)
  N(6)-(1,2-dicarboxyethyl)-AMP = fumarate + AMP [RHEA:16853]
  (2S)-2-[5-amino-1-(5-phospho-beta-D-ribosyl)imidazole-4-carboxamido]succinate = 5-amino-1-(5-phospho-beta-D-ribosyl)imidazole-4-carboxamide + fumarate [RHEA:23920]

Sub-pathway: formate from 10-formyl-5,6,7,8-tetrahydrofolate
Step 1 of 1: formyltetrahydrofolate deformylase (EC 3.5.1.10). Genes: purU (BES08_16890, A0A031JNX7)
  (6R)-10-formyltetrahydrofolate + H2O = (6S)-5,6,7,8-tetrahydrofolate + formate + H(+) [RHEA:19833]

Pathway: IMP biosynthesis via de novo pathway (purine metabolism) in Novosphingobium resinovorum.
